Proteasomal Pup-dependent pathway in Corynebacterium provencense

Class: Protein degradation. Proteins placed by automatic annotation (unreviewed entries).

Other members. Genes: pup (Csp1_14310, A0A2Z3YNR2), pafA (Csp1_14320, A0A2Z3YY05)
